Chorismate biosynthesis in Moraxella lacunata

Class: Metabolic intermediate biosynthesis. Proteins placed by automatic annotation (unreviewed entries).

Sub-pathway: chorismate from D-erythrose 4-phosphate and phosphoenolpyruvate
Step 1 of 7: 3-deoxy-7-phosphoheptulonate synthase (EC 2.5.1.54). Genes: aroF (NCTC7911_00359, A0A1B8Q5F8)
  D-erythrose 4-phosphate + phosphoenolpyruvate + H2O = 7-phospho-2-dehydro-3-deoxy-D-arabino-heptonate + phosphate [RHEA:14717]
Step 2 of 7: 3-dehydroquinate synthase (EC 4.2.3.4). Genes: aroB (NCTC7911_00162, A0A1V4H3T9)
  7-phospho-2-dehydro-3-deoxy-D-arabino-heptonate = 3-dehydroquinate + phosphate [RHEA:21968]
Step 3 of 7: 3-dehydroquinate dehydratase (EC 4.2.1.10). Genes: aroQ (NCTC7911_00872, A0A1V4H392)
  3-dehydroquinate = 3-dehydroshikimate + H2O [RHEA:21096]
Step 4 of 7: shikimate dehydrogenase (NADP(+)) (EC 1.1.1.25). Genes: aroE (NCTC7911_02856, A0A378QKJ8)
  shikimate + NADP(+) = 3-dehydroshikimate + NADPH + H(+) [RHEA:17737]
Step 5 of 7: shikimate kinase (EC 2.7.1.71). Genes: aroK (NCTC7911_00161, A0A1V4H3W6)
  shikimate + ATP = 3-phosphoshikimate + ADP + H(+) [RHEA:13121]
Step 6 of 7: 3-phosphoshikimate 1-carboxyvinyltransferase (EC 2.5.1.19). Genes: aroA (NCTC7911_00295, A0A378QDF0)
  3-phosphoshikimate + phosphoenolpyruvate = 5-O-(1-carboxyvinyl)-3-phosphoshikimate + phosphate [RHEA:21256]
Step 7 of 7: chorismate synthase (EC 4.2.3.5). Genes: aroC (NCTC7911_00901, A0A1V4H3D7)
  5-O-(1-carboxyvinyl)-3-phosphoshikimate = chorismate + phosphate [RHEA:21020]
